# Polyketide sugar unit biosynthesis - Burkholderia mallei NCTC 10247
KEGG pathway bmaz00523
Organism: Burkholderia mallei NCTC 10247 (Prokaryotes > Bacteria > Betaproteobacteria > Burkholderia)
The steps and any description are KEGG's general ones. This genome's genes are matched to them by orthology.
Class: Metabolism > Metabolism of terpenoids and polyketides

## dTDP-L-Rha biosynthesis, Glc-1P => dTDP-L-Rha (module M00793, complete in this genome)
Step 1: D-Glucose 1-phosphate => dTDP-glucose. dTTP + D-Glucose 1-phosphate <=> Diphosphate + dTDP-glucose (R02328, EC 2.7.7.24). Catalysed by glucose-1-phosphate thymidylyltransferase: rfbA (BM44_1351).
Step 2: dTDP-glucose => dTDP-4-oxo-6-deoxy-D-glucose. dTDP-glucose <=> dTDP-4-oxo-6-deoxy-D-glucose + H2O (R06513, EC 4.2.1.46). Catalysed by dTDP-glucose 4,6-dehydratase: rfbB (BM44_1350).
Step 3: dTDP-4-oxo-6-deoxy-D-glucose <=> dTDP-4-dehydro-beta-L-rhamnose (R06514, EC 5.1.3.13). Catalysed by dTDP-4-dehydrorhamnose 3,5-epimerase: rfbC (BM44_1352).
Step 4: dTDP-4-dehydro-beta-L-rhamnose => dTDP-L-rhamnose. dTDP-L-rhamnose + NADP+ <=> dTDP-4-dehydro-beta-L-rhamnose + NADPH + H+ (R02777, EC 1.1.1.133). Catalysed by dTDP-4-dehydrorhamnose reductase: rfbD (BM44_1353).

## Further reactions
* dTDP-6-deoxy-beta-L-talose <=> dTDP-L-rhamnose (R10279, EC 5.1.3.25). Catalysed by dTDP-L-rhamnose 4-epimerase: BM44_1357.

## Modules complete in this genome
* dTDP-L-Rha biosynthesis, Glc-1P => dTDP-L-Rha (M00793)
